# Chloroalkane and chloroalkene degradation - Cellulophaga algicola
KEGG pathway cao00625
Organism: Cellulophaga algicola (Prokaryotes > Bacteria > Bacteroidota > Cellulophaga)
The steps and any description are KEGG's general ones. This genome's genes are matched to them by orthology.
Class: Metabolism > Xenobiotics biodegradation and metabolism

[Reactions]
- Chloroacetaldehyde => Chloroacetic acid. Chloroacetaldehyde + NAD+ + H2O <=> Chloroacetic acid + NADH + H+ (R05286, EC 1.2.1.3). Catalysed by aldehyde dehydrogenase (NAD+): Celal_3659.
- Chloroacetic acid => Glycolate. Chloroacetic acid + H2O <=> Glycolate + Hydrochloric acid (R05287, EC 3.8.1.2). Catalysed by 2-haloacid dehalogenase: Celal_2698, Celal_2572.
- trans-3-Chloroallyl aldehyde => trans-3-Chloroacrylic acid. trans-3-Chloroallyl aldehyde + H2O <=> trans-3-Chloroacrylic acid + 2 H+ (R05237, EC 1.2.1.3). Catalysed by aldehyde dehydrogenase (NAD+): Celal_3659.
- cis-3-Chloroallyl aldehyde => cis-3-Chloroacrylic acid. cis-3-Chloroallyl aldehyde + H2O <=> cis-3-Chloroacrylic acid + 2 H+ (R05238, EC 1.2.1.3). Catalysed by aldehyde dehydrogenase (NAD+): Celal_3659.
